# Teichoic acid biosynthesis - Xanthomonas oryzae pv. oryzicola BLS256
KEGG pathway xor00552
Organism: Xanthomonas oryzae pv. oryzicola BLS256 (Prokaryotes > Bacteria > other Gammaproteobacteria > Xanthomonas)
The steps and any description are KEGG's general ones. This genome's genes are matched to them by orthology.
Class: Metabolism > Glycan biosynthesis and metabolism

Teichoic acids (TAs) are a class of cell surface glycopolymers found in the cell wall of Gram-positive bacteria. They are anionic polymers consisting of glycerol phosphate (GroP) or ribitol phosphate (RboP) repeat units linked by phosphodiester bonds. There are two types of teichoic acids: wall teichoic acid (WTA), which is attached to peptidoglycan by a disaccharide linkage unit, and lipoteichoic acid (LTA), which is attached to the plasma membrane by the Glc-DAG anchor. The repat units of both WTA and LTA may further be modified by glycosyl residues and/or D-alanine esters, generating structural variations.

Reactions:
- di-trans,poly-cis-Undecaprenyl diphosphate => di-trans,poly-cis-Undecaprenyl phosphate. di-trans,poly-cis-Undecaprenyl diphosphate + H2O <=> di-trans,poly-cis-Undecaprenyl phosphate + Orthophosphate (R05627, EC 3.6.1.27). Catalysed by undecaprenyl-diphosphatase: XOC_0292; undecaprenyl-diphosphatase: XOC_1111.

Compounds on the reference map, across all species:
UDP-N-acetyl-alpha-D-glucosamine; Choline; D-Alanine; CDP-choline; Phosphatidylglycerol; CDP-glycerol; Choline phosphate; 1,2-Diacyl-sn-glycerol; CDP-ribitol; di-trans,poly-cis-Undecaprenyl diphosphate; UDP-2-acetamido-4-dehydro-2,6-dideoxyglucose; di-trans,poly-cis-Undecaprenyl phosphate; N-Acetyl-beta-D-mannosaminyl-(1->4)-N-acetyl-alpha-D-glucosaminyl-diphospho-ditrans,octacis-undecaprenol; UDP-D-glucose; UDP-D-galactose; UDP-N-acetyl-D-glucosamine; UDP-N-acetyl-D-galactosamine; UDP-N-acetyl-D-mannosamine; beta-GlcNAc-P-undecaprenol; N-Acetyl-alpha-D-glucosaminyl-diphospho-ditrans,octacis-undecaprenol; 4-O-[(2R)-1-Glycerophospho]-N-acetyl-beta-D-mannosaminyl-(1->4)-N-acetyl-alpha-D-glucosaminyl-diphospho-ditrans,octacis-undecaprenol; PolyGroP-WTA; alpha-Glycosylated WTA; Und-PP-GlcNAc-ManNAc-GroP-RboP; PolyRboP-WTA; beta-Glycosylated WTA; (Ala)1 (Glc)1 (GlcNAc)1 (Gro)1 (ManNAc)1 (Rib-ol)2 (*)1 (P)3 (PP-Und)1; (GlcNAc)1 (Gro)2 (ManNAc)1 (P)2 (PP-Und)1; (GlcNAc)1 (Gro)2 (ManNAc)1 (Rib-ol)1 (*)1 (P)3 (PP-Und)1; alpha-O-GlcNAcylated WTA; (Ala)1 (GlcNAc)2 (Gro)2 (ManNAc)1 (Rib-ol)1 (*)1 (P)3 (PP-Und)1; beta-O-GlcNAcylated WTA; (Ala)1 (GlcNAc)2 (Gro)2 (ManNAc)1 (Rib-ol)1 (*)1 (P)3 (PP-Und)1; (GlcNAc)2 (Gro)2 (ManNAc)1 (Rib-ol)1 (*)1 (P)3 (PP-Und)1; (Ala)1 (GlcNAc)2 (Gro)2 (ManNAc)1 (Rib-ol)1 (*)1 (P)3 (PP-Und)1; (Ala)1 (Glc)1 (GlcNAc)1 (Gro)2 (ManNAc)1 (*)1 (P)2 (PP-Und)1; beta-Glc-DAG; Glc2-DAG; GroP-Glc2DAG; Polyglycerolphosphate lipoteichoic acid; (DAG)1 (Glc)2 (GlcNAc)1 (Gro)2 (*)1 (P)2; (Ala)1 (DAG)1 (Glc)2 (GlcNAc)1 (Gro)2 (*)1 (P)2; alpha-Glc-DAG; GalGlc-DAG; GroP-Gal-Glc-DAG; Polyglycerolphosphate lipoteichoic acid; Und-P-Gal; (DAG)1 (Gal)2 (Glc)1 (Gro)2 (*)1 (P)2; (Ala)1 (DAG)1 (Gal)2 (Glc)1 (Gro)2 (*)1 (P)2; UDP-AATGal; (FucNAc4N)1 (PP-Und)1; (FucNAc4N)1 (Glc)1 (PP-Und)1; (FucNAc4N)1 (Glc)1 (Rib-ol)1 (P)1 (PP-Und)1; (FucNAc4N)1 (GalNAc)1 (Glc)1 (Rib-ol)1 (P)1 (PP-Und)1; (FucNAc4N)1 (GalNAc)2 (Glc)1 (Rib-ol)1 (P)1 (PP-Und)1; (Cho)1 (FucNAc4N)1 (GalNAc)2 (Glc)1 (Rib-ol)1 (P)2 (PP-Und)1; (Cho)2 (FucNAc4N)1 (GalNAc)2 (Glc)1 (Rib-ol)1 (P)3 (PP-Und)1; (Cho)4 (FucNAc4N)2 (GalNAc)4 (Glc)2 (Rib-ol)2 (*)1 (P)6 (PP-Und)1; (Cho)4 (DAG)1 (FucNAc4N)2 (GalNAc)4 (Glc)3 (Rib-ol)2 (*)1 (P)6

Related pathways:
- Glycerolipid metabolism; Terpenoid backbone biosynthesis
